Organism: Eutrema salsugineum
Source: PlantRegMap
Method: promoter motif matches that lie in conserved elements or pass the FunTFBS conservation filter

Targets with a functional binding site (FunTFBS) (137):
Thhalv10007334m.g, Thhalv10024937m.g, Thhalv10002347m.g, Thhalv10020581m.g, Thhalv10027244m.g, Thhalv10007861m.g, Thhalv10004673m.g, Thhalv10000042m.g, Thhalv10018178m.g, Thhalv10027722m.g, Thhalv10021678m.g, Thhalv10023270m.g, Thhalv10014272m.g, Thhalv10014366m.g, Thhalv10009907m.g, Thhalv10023452m.g, Thhalv10025392m.g, Thhalv10009929m.g, Thhalv10015823m.g, Thhalv10012173m.g, Thhalv10016578m.g, Thhalv10000560m.g, Thhalv10021930m.g, Thhalv10000679m.g, Thhalv10029282m.g,
Thhalv10028235m.g, Thhalv10005598m.g, Thhalv10005866m.g, Thhalv10024434m.g, Thhalv10016337m.g, Thhalv10006679m.g, Thhalv10003781m.g, Thhalv10021384m.g, Thhalv10015404m.g, Thhalv10019138m.g, Thhalv10014584m.g, Thhalv10022793m.g, Thhalv10022869m.g, Thhalv10024033m.g, Thhalv10006081m.g, Thhalv10019788m.g, Thhalv10017644m.g, Thhalv10028928m.g, Thhalv10018830m.g, Thhalv10021600m.g, Thhalv10009450m.g, Thhalv10025464m.g, Thhalv10005774m.g, Thhalv10015345m.g, Thhalv10010717m.g,
Thhalv10003718m.g, Thhalv10028030m.g, Thhalv10001001m.g, Thhalv10011027m.g, Thhalv10013255m.g, Thhalv10022301m.g, Thhalv10022851m.g, Thhalv10008654m.g, Thhalv10023213m.g, Thhalv10021097m.g, Thhalv10019679m.g, Thhalv10012554m.g, Thhalv10006940m.g, Thhalv10009368m.g, Thhalv10011063m.g, Thhalv10003567m.g, Thhalv10009583m.g, Thhalv10013331m.g, Thhalv10008308m.g, Thhalv10004049m.g, Thhalv10013008m.g, Thhalv10011369m.g, Thhalv10022270m.g, Thhalv10019527m.g, Thhalv10020284m.g,
Thhalv10027047m.g, Thhalv10004733m.g, Thhalv10014685m.g, Thhalv10026855m.g, Thhalv10027133m.g, Thhalv10014334m.g, Thhalv10005874m.g, Thhalv10027294m.g, Thhalv10014999m.g, Thhalv10009302m.g, Thhalv10020532m.g, Thhalv10025803m.g, Thhalv10006957m.g, Thhalv10025118m.g, Thhalv10027494m.g, Thhalv10010935m.g, Thhalv10015830m.g, Thhalv10027940m.g, Thhalv10002484m.g, Thhalv10004575m.g, Thhalv10017272m.g, Thhalv10017034m.g, Thhalv10029037m.g, Thhalv10002754m.g, Thhalv10015259m.g,
Thhalv10000397m.g, Thhalv10001561m.g, Thhalv10016300m.g, Thhalv10002366m.g, Thhalv10015819m.g, Thhalv10022328m.g, Thhalv10000525m.g, Thhalv10005409m.g, Thhalv10008915m.g, Thhalv10012875m.g, Thhalv10007833m.g, Thhalv10020627m.g, Thhalv10017878m.g, Thhalv10012720m.g, Thhalv10019918m.g, Thhalv10019133m.g, Thhalv10000421m.g, Thhalv10013280m.g, Thhalv10005669m.g, Thhalv10006174m.g, Thhalv10011957m.g, Thhalv10028748m.g, Thhalv10013914m.g, Thhalv10020198m.g, Thhalv10009642m.g,
Thhalv10020193m.g, Thhalv10009138m.g, Thhalv10024349m.g, Thhalv10011189m.g, Thhalv10017563m.g, Thhalv10023337m.g, Thhalv10007987m.g, Thhalv10009109m.g, Thhalv10010248m.g, Thhalv10029488m.g, Thhalv10023236m.g, Thhalv10015204m.g

Targets with a motif in a conserved element (281):
Thhalv10000024m.g Thhalv10000043m.g Thhalv10000180m.g Thhalv10000332m.g Thhalv10000408m.g Thhalv10000456m.g Thhalv10000798m.g Thhalv10001030m.g Thhalv10001174m.g Thhalv10001285m.g Thhalv10001302m.g Thhalv10001389m.g Thhalv10001711m.g Thhalv10001928m.g Thhalv10002095m.g Thhalv10002469m.g Thhalv10002481m.g Thhalv10002690m.g Thhalv10002931m.g Thhalv10002987m.g Thhalv10003031m.g Thhalv10003083m.g Thhalv10003126m.g Thhalv10003415m.g Thhalv10003577m.g
Thhalv10003709m.g Thhalv10003731m.g Thhalv10003895m.g Thhalv10004257m.g Thhalv10004329m.g Thhalv10004330m.g Thhalv10004371m.g Thhalv10004491m.g Thhalv10004724m.g Thhalv10004786m.g Thhalv10004800m.g Thhalv10004818m.g Thhalv10005007m.g Thhalv10005027m.g Thhalv10005255m.g Thhalv10005456m.g Thhalv10005503m.g Thhalv10005536m.g Thhalv10005554m.g Thhalv10005561m.g Thhalv10005581m.g Thhalv10005769m.g Thhalv10005818m.g Thhalv10005888m.g Thhalv10006077m.g
Thhalv10006130m.g Thhalv10006213m.g Thhalv10006401m.g Thhalv10006434m.g Thhalv10006527m.g Thhalv10006560m.g Thhalv10006577m.g Thhalv10006786m.g Thhalv10007002m.g Thhalv10007205m.g Thhalv10007490m.g Thhalv10007701m.g Thhalv10007871m.g Thhalv10007885m.g Thhalv10008120m.g Thhalv10008196m.g Thhalv10008249m.g Thhalv10008283m.g Thhalv10008332m.g Thhalv10008736m.g Thhalv10008745m.g Thhalv10008747m.g Thhalv10008760m.g Thhalv10008871m.g Thhalv10008880m.g
Thhalv10009118m.g Thhalv10009211m.g Thhalv10009217m.g Thhalv10009290m.g Thhalv10009350m.g Thhalv10009454m.g Thhalv10009500m.g Thhalv10009687m.g Thhalv10009737m.g Thhalv10009812m.g Thhalv10009852m.g Thhalv10010040m.g Thhalv10010110m.g Thhalv10010133m.g Thhalv10010244m.g Thhalv10010282m.g Thhalv10010542m.g Thhalv10010560m.g Thhalv10010657m.g Thhalv10010820m.g Thhalv10010934m.g Thhalv10011057m.g Thhalv10011287m.g Thhalv10011609m.g Thhalv10011748m.g
Thhalv10011844m.g Thhalv10011917m.g Thhalv10011969m.g Thhalv10012092m.g Thhalv10012102m.g Thhalv10012422m.g Thhalv10012457m.g Thhalv10012474m.g Thhalv10012505m.g Thhalv10012529m.g Thhalv10012600m.g Thhalv10012719m.g Thhalv10012811m.g Thhalv10012943m.g Thhalv10013006m.g Thhalv10013048m.g Thhalv10013054m.g Thhalv10013113m.g Thhalv10013219m.g Thhalv10013236m.g Thhalv10013240m.g Thhalv10013426m.g Thhalv10013523m.g Thhalv10013882m.g Thhalv10013958m.g
Thhalv10014060m.g Thhalv10014066m.g Thhalv10014177m.g Thhalv10014182m.g Thhalv10014213m.g Thhalv10014411m.g Thhalv10014837m.g Thhalv10015234m.g Thhalv10015291m.g Thhalv10015314m.g Thhalv10015315m.g Thhalv10015474m.g Thhalv10015559m.g Thhalv10015615m.g Thhalv10015617m.g Thhalv10015654m.g Thhalv10015658m.g Thhalv10015687m.g Thhalv10015775m.g Thhalv10015788m.g Thhalv10015804m.g Thhalv10015806m.g Thhalv10015832m.g Thhalv10015856m.g Thhalv10015959m.g
Thhalv10015988m.g Thhalv10016097m.g Thhalv10016127m.g Thhalv10016308m.g Thhalv10016341m.g Thhalv10016484m.g Thhalv10016840m.g Thhalv10016847m.g Thhalv10016901m.g Thhalv10016999m.g Thhalv10017124m.g Thhalv10017245m.g Thhalv10017391m.g Thhalv10017489m.g Thhalv10017551m.g Thhalv10017592m.g Thhalv10017645m.g Thhalv10017658m.g Thhalv10017852m.g Thhalv10017867m.g Thhalv10017973m.g Thhalv10018168m.g Thhalv10018265m.g Thhalv10018455m.g Thhalv10018523m.g
Thhalv10018579m.g Thhalv10018818m.g Thhalv10018832m.g Thhalv10018872m.g Thhalv10019106m.g Thhalv10019307m.g Thhalv10019340m.g Thhalv10019426m.g Thhalv10019459m.g Thhalv10019546m.g Thhalv10019640m.g Thhalv10019652m.g Thhalv10019668m.g Thhalv10019797m.g Thhalv10019836m.g Thhalv10019872m.g Thhalv10019879m.g Thhalv10020132m.g Thhalv10020212m.g Thhalv10020256m.g Thhalv10020296m.g Thhalv10020372m.g Thhalv10020580m.g Thhalv10020930m.g Thhalv10021013m.g
Thhalv10021052m.g Thhalv10021179m.g Thhalv10021186m.g Thhalv10021280m.g Thhalv10021308m.g Thhalv10021350m.g Thhalv10021377m.g Thhalv10021429m.g Thhalv10021719m.g Thhalv10021731m.g Thhalv10021791m.g Thhalv10021824m.g Thhalv10021928m.g Thhalv10021972m.g Thhalv10022099m.g Thhalv10022366m.g Thhalv10022372m.g Thhalv10022376m.g Thhalv10022380m.g Thhalv10022520m.g Thhalv10022990m.g Thhalv10022991m.g Thhalv10023097m.g Thhalv10023177m.g Thhalv10023186m.g
Thhalv10023187m.g Thhalv10023352m.g Thhalv10023405m.g Thhalv10023780m.g Thhalv10023810m.g Thhalv10024006m.g Thhalv10024087m.g Thhalv10024314m.g Thhalv10024369m.g Thhalv10024426m.g Thhalv10024427m.g Thhalv10024460m.g Thhalv10024498m.g Thhalv10024586m.g Thhalv10024591m.g Thhalv10024599m.g Thhalv10024806m.g Thhalv10025029m.g Thhalv10025225m.g Thhalv10025272m.g Thhalv10025289m.g Thhalv10025785m.g Thhalv10025949m.g Thhalv10026008m.g Thhalv10026018m.g
Thhalv10026256m.g Thhalv10026362m.g Thhalv10026388m.g Thhalv10026403m.g Thhalv10026460m.g Thhalv10026789m.g Thhalv10026809m.g Thhalv10026930m.g Thhalv10026981m.g Thhalv10027004m.g Thhalv10027129m.g Thhalv10027186m.g Thhalv10027273m.g Thhalv10027393m.g Thhalv10027421m.g Thhalv10027534m.g Thhalv10028112m.g Thhalv10028144m.g Thhalv10028148m.g Thhalv10028149m.g Thhalv10028160m.g Thhalv10028221m.g Thhalv10028284m.g Thhalv10028507m.g Thhalv10028913m.g
Thhalv10028924m.g Thhalv10029074m.g Thhalv10029260m.g Thhalv10029291m.g Thhalv10029327m.g Thhalv10029359m.g

Regulon: Thhalv10022055m.g targets
